One subsystem of AGORA2 Proteus mirabilis AOUC 001, a genome-scale metabolic model of Proteus mirabilis AOUC 001, version 2.01: 23 reactions and 20 genes.
Reactions are grouped by the subsystem they have in other AGORA2 strains.

- chorismate + L-glutamine -> 4-amino-4-deoxychorismate + L-glutamate in the cytoplasm. 4-amino-4-deoxychorismate synthase (EC 2.6.1.85), encoded by Proteus_mirabilis_AOUC_001__.RAST.CDS.281 or Proteus_mirabilis_AOUC_001__.RAST.CDS.1800 or Proteus_mirabilis_AOUC_001__.RAST.CDS.1530. MetaNetX MNXR30623.
- 4-amino-4-deoxychorismate -> 4-Aminobenzoate + H+ + Pyruvate in the cytoplasm. 4-aminobenzoate synthase (EC 4.1.3.38), encoded by Proteus_mirabilis_AOUC_001__.RAST.CDS.2268. MetaNetX MNXR467.
- 2-Amino-4-hydroxy-6-hydroxymethyl-7,8-dihydropteridine + 4-Aminobenzoate -> Dihydropteroate + H2O in the cytoplasm. dihydropteroate synthase (EC 2.5.1.15), encoded by Proteus_mirabilis_AOUC_001__.RAST.CDS.3619. MetaNetX MNXR1587.
- ATP + Dihydropteroate + L-glutamate -> ADP + 7,8-Dihydrofolate + H+ + phosphate in the cytoplasm. dihydrofolate synthase (EC 6.3.2.12), encoded by Proteus_mirabilis_AOUC_001__.RAST.CDS.1246 and Proteus_mirabilis_AOUC_001__.RAST.CDS.1246. MetaNetX MNXR32670.
- 7,8-Dihydrofolate + NADP+ <-> Folate + NADPH in the cytoplasm. dihydrofolate reductase (EC 1.5.1.3), encoded by Proteus_mirabilis_AOUC_001__.RAST.CDS.3968 or Proteus_mirabilis_AOUC_001__.RAST.CDS.4060 or Proteus_mirabilis_AOUC_001__.RAST.CDS.624. MetaNetX MNXR2269.
- 7,8-Dihydrofolate + H+ + NADPH <-> NADP+ + 5,6,7,8-Tetrahydrofolate in the cytoplasm. Dihydrofolate Reductase (EC 1.5.1.3), encoded by Proteus_mirabilis_AOUC_001__.RAST.CDS.4060 or Proteus_mirabilis_AOUC_001__.RAST.CDS.3968 or Proteus_mirabilis_AOUC_001__.RAST.CDS.624. Rhea 15012; KEGG R00939; MetaNetX MNXR97401.
- ATP + L-glutamate + 5,6,7,8-Tetrahydrofolate -> ADP + H+ + phosphate + Tetrahydrofolyl-[Glu](2) in the cytoplasm. TetrahydrofolateL-glutamate gamma-ligase (ADP-forming) (EC 6.3.2.17), encoded by Proteus_mirabilis_AOUC_001__.RAST.CDS.1246 and Proteus_mirabilis_AOUC_001__.RAST.CDS.1246. MetaNetX MNXR82872.
- ATP + Formate + 5,6,7,8-Tetrahydrofolate -> 10-Formyltetrahydrofolate + ADP + phosphate in the cytoplasm. Formate-Tetrahydrofolate Ligase (EC 6.3.2.17), encoded by Proteus_mirabilis_AOUC_001__.RAST.CDS.2572. MetaNetX MNXR2319.
- 10-Formyltetrahydrofolate + ATP + 4 L-glutamate -> 10-formyltetrahydrofolate-[Glu](5) + ADP + 3 H2O + H+ + phosphate in the cytoplasm. Folylpolyglutamate Synthetase (10Fthf) (EC 6.3.2.17), encoded by Proteus_mirabilis_AOUC_001__.RAST.CDS.1246 and Proteus_mirabilis_AOUC_001__.RAST.CDS.1246. MetaNetX MNXR81305.
- 10-Formyltetrahydrofolate + H2O -> Formate + H+ + 5,6,7,8-Tetrahydrofolate in the cytoplasm. formyltetrahydrofolate deformylase (EC 3.5.1.10), encoded by Proteus_mirabilis_AOUC_001__.RAST.CDS.1647. MetaNetX MNXR2317.
- H2O + 5,10-Methenyltetrahydrofolate <-> 10-Formyltetrahydrofolate + H+ in the cytoplasm. Methenyltetrahydrofolate Cyclohydrolase (EC 3.5.4.9), encoded by Proteus_mirabilis_AOUC_001__.RAST.CDS.2572 or (Proteus_mirabilis_AOUC_001__.RAST.CDS.811 and Proteus_mirabilis_AOUC_001__.RAST.CDS.811). Rhea 23703; KEGG R01655; MetaNetX MNXR101748.
- 2-Amino-4-hydroxy-6-hydroxymethyl-7,8-dihydropteridine diphosphate + 4-Aminobenzoate -> Dihydropteroate + Diphosphate in the cytoplasm. dihydropteroate synthase (EC 2.5.1.15), encoded by Proteus_mirabilis_AOUC_001__.RAST.CDS.3619. MetaNetX MNXR69004.
- 7,8-dihydroneopterin 3-triphosphate(4-) + 3 H2O -> Dihydroneopterin + 2 H+ + 3 phosphate in the cytoplasm. alkaline phosphatase (Dihydroneopterin) (EC 3.1.3.1), encoded by Proteus_mirabilis_AOUC_001__.RAST.CDS.3334 or Proteus_mirabilis_AOUC_001__.RAST.CDS.521. MetaNetX MNXR603.
- Dihydroneopterin -> 2-Amino-4-hydroxy-6-hydroxymethyl-7,8-dihydropteridine + glycolaldehyde in the cytoplasm. dihydroneopterin aldolase (EC 4.1.2.25), encoded by Proteus_mirabilis_AOUC_001__.RAST.CDS.600. MetaNetX MNXR1567.
- 2-Amino-4-hydroxy-6-hydroxymethyl-7,8-dihydropteridine + ATP -> 2-Amino-4-hydroxy-6-hydroxymethyl-7,8-dihydropteridine diphosphate + AMP + H+ in the cytoplasm. 2-amino-4-hydroxy-6-hydroxymethyldihydropteridine diphosphokinase (EC 2.7.6.3), encoded by Proteus_mirabilis_AOUC_001__.RAST.CDS.3145. MetaNetX MNXR55638.
- meso-2,6-Diaminoheptanedioate + H2O + NADP+ <-> H+ + L-2-Amino-6-oxopimelate + NADPH + Ammonium in the cytoplasm. Meso-diaminopimelate D-dehydrogenase (EC 1.4.1.16), encoded by Proteus_mirabilis_AOUC_001__.RAST.CDS.3188. MetaNetX MNXR93769.
- 5-formyltetrahydrofolate(2-) + ATP -> ADP + 5,10-Methenyltetrahydrofolate + phosphate in the cytoplasm. 5-Formethyltetrahydrofolate Cyclo-Ligase (EC 6.3.3.2), encoded by Proteus_mirabilis_AOUC_001__.RAST.CDS.940. Rhea 10491; KEGG R02301; MetaNetX MNXR99668.
- 5,10-Methylenetetrahydrofolate + NADP+ <-> 5,10-Methenyltetrahydrofolate + NADPH in the cytoplasm. Methylenetetrahydrofolate Dehydrogenase (NADP) (EC 1.5.1.5), encoded by Proteus_mirabilis_AOUC_001__.RAST.CDS.811 and Proteus_mirabilis_AOUC_001__.RAST.CDS.811. Rhea 22815; KEGG R01220; MetaNetX MNXR101749.
- 5-Methyltetrahydrofolate + NADP+ <-> 2 H+ + 5,10-Methylenetetrahydrofolate + NADPH in the cytoplasm. methylenetetrahydrofolate reductase NADPH2 (EC 1.5.1.20), encoded by Proteus_mirabilis_AOUC_001__.RAST.CDS.170. MetaNetX MNXR3645.
- GTP + H2O -> Formamidopyrimidine nucleoside triphosphate in the cytoplasm. GTP 7, 8-8, 9-Dihydrolase (EC 3.5.4.16), encoded by Proteus_mirabilis_AOUC_001__.RAST.CDS.2603. MetaNetX MNXR2834.
- Formamidopyrimidine nucleoside triphosphate + H2O -> 2,5-Diaminopyrimidine nucleoside triphosphate + Formate + H+ in the cytoplasm. Formamidopyrimidine Nucleoside Triphosphate 7, 8-8, 9-Dihydrolase (EC 3.5.4.16), encoded by Proteus_mirabilis_AOUC_001__.RAST.CDS.2603. MetaNetX MNXR85297.
- 2,5-Diaminopyrimidine nucleoside triphosphate -> 2,5-Diamino-6-(5-triphosphoryl-3,4-trihydroxy-2-oxopentyl)- amino-4-oxopyrimidine in the cytoplasm. GTP 7, 8-8, 9-Dihydrolase (EC 3.5.4.16), encoded by Proteus_mirabilis_AOUC_001__.RAST.CDS.2603. MetaNetX MNXR74388.
- 7,8-dihydroneopterin 3-triphosphate(4-) + H2O -> 2,5-Diamino-6-(5-triphosphoryl-3,4-trihydroxy-2-oxopentyl)- amino-4-oxopyrimidine in the cytoplasm. 2-Amino-4-Hydroxy-6- (Erythro-1, 2, 3-Trihydroxypropyl) Dihydropteridine Triphosphate 7, 8-8, 9-Dihydrolase (EC 3.5.4.16), encoded by Proteus_mirabilis_AOUC_001__.RAST.CDS.2603. MetaNetX MNXR74304.

Genes: Proteus_mirabilis_AOUC_001__.RAST.CDS.2268, Proteus_mirabilis_AOUC_001__.RAST.CDS.281, Proteus_mirabilis_AOUC_001__.RAST.CDS.1800, Proteus_mirabilis_AOUC_001__.RAST.CDS.1530, Proteus_mirabilis_AOUC_001__.RAST.CDS.3334, Proteus_mirabilis_AOUC_001__.RAST.CDS.521, Proteus_mirabilis_AOUC_001__.RAST.CDS.3188, Proteus_mirabilis_AOUC_001__.RAST.CDS.3968, Proteus_mirabilis_AOUC_001__.RAST.CDS.4060, Proteus_mirabilis_AOUC_001__.RAST.CDS.624, Proteus_mirabilis_AOUC_001__.RAST.CDS.1246, Proteus_mirabilis_AOUC_001__.RAST.CDS.600, Proteus_mirabilis_AOUC_001__.RAST.CDS.3619, Proteus_mirabilis_AOUC_001__.RAST.CDS.940, Proteus_mirabilis_AOUC_001__.RAST.CDS.1647, Proteus_mirabilis_AOUC_001__.RAST.CDS.2572, Proteus_mirabilis_AOUC_001__.RAST.CDS.3145, Proteus_mirabilis_AOUC_001__.RAST.CDS.170, Proteus_mirabilis_AOUC_001__.RAST.CDS.811, Proteus_mirabilis_AOUC_001__.RAST.CDS.2603

Subsystem: Folate metabolism